Biosynthesis of unsaturated fatty acids in unclassified Blautia (metagenomic species pangenome msp_0272)
Subsystem of Gut microbiome atlas model msp_0272, a genome-scale metabolic model of unclassified Blautia (metagenomic species pangenome msp_0272). It holds 11 reactions.
The model file names no subsystems; reactions are grouped by the subsystem or pathway that their identifiers have in BiGG, VMH, KEGG or MetaCyc, so a group may be only a fragment of its pathway.

1. rxn07573, EC 1.1.1.-
   NADPH + H+ + 3-Oxostearoyl-CoA -> NADP + 3-Hydroxystearoyl-CoA  (cytosol)

2. fatty-acid-CoA thioesterase (octadecanoate) (rxn08444), EC 3.1.2.2
   H2O + strcoa -> CoA + H+ + ocdca  (cytosol)

3. Icosanoyl-CoA hydrolase (rxn11710), EC 3.1.2.2
   H2O + Icosanoyl-CoA -> CoA + H+ + Arachidic acid  (cytosol)

4. Oleoyl-CoA hydrolase (rxn11711), EC 3.1.2.2
   H2O + Oleoyl-CoA -> CoA + H+ + Oleate  (cytosol)

5. Linoleoyl-CoA hydrolase (rxn11712), EC 3.1.2.2
   H2O + Linoleoyl-CoA -> CoA + H+ + Linoleate  (cytosol)

6. rxn11713, EC 3.1.2.2
   H2O + alpha-Linolenoyl-CoA -> CoA + H+ + Linolenate  (cytosol)

7. rxn11714, EC 3.1.2.2
   H2O + (5Z,8Z,11Z,14Z,17Z)-Icosapentaenoyl-CoA -> CoA + H+ + Eicosapentaenoic acid  (cytosol)

8. rxn11715, EC 3.1.2.2
   H2O + (4Z,7Z,10Z,13Z,16Z,19Z)-Docosahexaenoyl-CoA -> CoA + H+ + Docosahexaenoic acid  (cytosol)

9. rxn11716, EC 3.1.2.2
   H2O + gamma-Linolenoyl-CoA -> CoA + H+ + Gamolenic acid  (cytosol)

10. rxn11717, EC 3.1.2.2
   H2O + 8,11,14-Icosatrienoyl-CoA -> CoA + H+ + 8,11,14-Icosatrienoate  (cytosol)

11. rxn11718, EC 3.1.2.2
   H2O + Arachidonyl-CoA -> CoA + H+ + Arachidonate  (cytosol)